Organism: Carnobacterium alterfunditum. Proteins placed by automatic annotation (unreviewed entries).

Sub-pathway: IMP from 5-formamido-1-(5-phospho-D-ribosyl)imidazole-4-carboxamide
Step 1 of 1: IMP cyclohydrolase (EC 3.5.4.10); phosphoribosylaminoimidazolecarboxamide formyltransferase (EC 2.1.2.3). Genes: purH (SAMN05878443_0282, A0A1N6EYF6)
  IMP + H2O = 5-formamido-1-(5-phospho-D-ribosyl)imidazole-4-carboxamide [RHEA:18445]
  (6R)-10-formyltetrahydrofolate + 5-amino-1-(5-phospho-beta-D-ribosyl)imidazole-4-carboxamide = 5-formamido-1-(5-phospho-D-ribosyl)imidazole-4-carboxamide + (6S)-5,6,7,8-tetrahydrofolate [RHEA:22192]

Sub-pathway: N(1)-(5-phospho-D-ribosyl)glycinamide from 5-phospho-alpha-D-ribose 1-diphosphate
Step 1 of 2: amidophosphoribosyltransferase (EC 2.4.2.14). Genes: purF (SAMN05878443_0285, A0A1N6EYT5)
  5-phospho-beta-D-ribosylamine + L-glutamate + diphosphate = 5-phospho-alpha-D-ribose 1-diphosphate + L-glutamine + H2O [RHEA:14905]
Step 2 of 2: phosphoribosylamine--glycine ligase (EC 6.3.4.13). Genes: purD (SAMN05878443_0281, A0A1N6EYD1)
  5-phospho-beta-D-ribosylamine + glycine + ATP = N(1)-(5-phospho-beta-D-ribosyl)glycinamide + ADP + phosphate + H(+) [RHEA:17453]

Sub-pathway: N(2)-formyl-N(1)-(5-phospho-D-ribosyl)glycinamide from N(1)-(5-phospho-D-ribosyl)glycinamide (10-formyl THF route)
Step 1 of 1: phosphoribosylglycinamide formyltransferase 1 (EC 2.1.2.2). Genes: purN (SAMN05878443_0283, A0A1N6EYF1)
  N(1)-(5-phospho-beta-D-ribosyl)glycinamide + (6R)-10-formyltetrahydrofolate = N(2)-formyl-N(1)-(5-phospho-beta-D-ribosyl)glycinamide + (6S)-5,6,7,8-tetrahydrofolate + H(+) [RHEA:15053]

Sub-pathway: 5-amino-1-(5-phospho-D-ribosyl)imidazole from N(2)-formyl-N(1)-(5-phospho-D-ribosyl)glycinamide
Step 1 of 2: phosphoribosylformylglycinamidine synthase (EC 6.3.5.3). Genes: purS (SAMN05878443_0288, A0A1N6EYS3), purL (SAMN05878443_0286, A0A1N6EYS7)
  N(2)-formyl-N(1)-(5-phospho-beta-D-ribosyl)glycinamide + L-glutamine + ATP + H2O = 2-formamido-N(1)-(5-O-phospho-beta-D-ribosyl)acetamidine + L-glutamate + ADP + phosphate + H(+) [RHEA:17129]
Step 1 of 2: phosphoribosylformylglycinamidine synthase (EC 6.3.5.3); glutaminase (EC 3.5.1.2). Genes: purQ (SAMN05878443_0287, A0A1N6EYX6)
  N(2)-formyl-N(1)-(5-phospho-beta-D-ribosyl)glycinamide + L-glutamine + ATP + H2O = 2-formamido-N(1)-(5-O-phospho-beta-D-ribosyl)acetamidine + L-glutamate + ADP + phosphate + H(+) [RHEA:17129]
  L-glutamine + H2O = L-glutamate + NH4(+) [RHEA:15889]
Step 2 of 2: phosphoribosylformylglycinamidine cyclo-ligase (EC 6.3.3.1). Genes: purM (SAMN05878443_0284, A0A1N6EYM1)
  2-formamido-N(1)-(5-O-phospho-beta-D-ribosyl)acetamidine + ATP = 5-amino-1-(5-phospho-beta-D-ribosyl)imidazole + ADP + phosphate + H(+) [RHEA:23032]

Sub-pathway: 5-amino-1-(5-phospho-D-ribosyl)imidazole-4-carboxylate from 5-amino-1-(5-phospho-D-ribosyl)imidazole (N5-CAIR route)
Step 1 of 2: 5-(carboxyamino)imidazole ribonucleotide synthase (EC 6.3.4.18). Genes: purK (SAMN05878443_0291, A0A1N6EZ69), purK (SAMN05878443_1983, A0A1N6HNZ0)
  5-amino-1-(5-phospho-beta-D-ribosyl)imidazole + hydrogencarbonate + ATP = 5-carboxyamino-1-(5-phospho-D-ribosyl)imidazole + ADP + phosphate + 2 H(+) [RHEA:19317]
Step 2 of 2: 5-(carboxyamino)imidazole ribonucleotide mutase (EC 5.4.99.18). Genes: purE (SAMN05878443_0292, A0A1N6EZ70)
  5-carboxyamino-1-(5-phospho-D-ribosyl)imidazole + H(+) = 5-amino-1-(5-phospho-D-ribosyl)imidazole-4-carboxylate [RHEA:13193]

Sub-pathway: 5-amino-1-(5-phospho-D-ribosyl)imidazole-4-carboxamide from 5-amino-1-(5-phospho-D-ribosyl)imidazole-4-carboxylate
Step 1 of 2: phosphoribosylaminoimidazolesuccinocarboxamide synthase (EC 6.3.2.6). Genes: purC (SAMN05878443_0289, A0A1N6EYX9)
  5-amino-1-(5-phospho-D-ribosyl)imidazole-4-carboxylate + L-aspartate + ATP = (2S)-2-[5-amino-1-(5-phospho-beta-D-ribosyl)imidazole-4-carboxamido]succinate + ADP + phosphate + 2 H(+) [RHEA:22628]
Step 2 of 2: adenylosuccinate lyase (EC 4.3.2.2). Genes: SAMN05878443_1982 (A0A1N6HNX3)
  N(6)-(1,2-dicarboxyethyl)-AMP = fumarate + AMP [RHEA:16853]
  (2S)-2-[5-amino-1-(5-phospho-beta-D-ribosyl)imidazole-4-carboxamido]succinate = 5-amino-1-(5-phospho-beta-D-ribosyl)imidazole-4-carboxamide + fumarate [RHEA:23920]
Step 2 of 2: adenylosuccinate lyase (EC 4.3.2.2). Genes: SAMN05878443_0290 (A0A1N6EZ01)
  (2S)-2-[5-amino-1-(5-phospho-beta-D-ribosyl)imidazole-4-carboxamido]succinate = 5-amino-1-(5-phospho-beta-D-ribosyl)imidazole-4-carboxamide + fumarate [RHEA:23920]
  N(6)-(1,2-dicarboxyethyl)-AMP = fumarate + AMP [RHEA:16853]

Pathway: IMP biosynthesis via de novo pathway (purine metabolism) in Carnobacterium alterfunditum.
